Selenocysteinyl-tRNA(Sec) biosynthesis in Lysinibacillus halotolerans

Class: Aminoacyl-tRNA biosynthesis. Proteins placed by automatic annotation (unreviewed entries).

Sub-pathway: L-seryl-tRNA(Sec) from L-serine and tRNA(Sec)
Step 1 of 1: serine--tRNA ligase (EC 6.1.1.11). Genes: serS (EC501_16785, A0A3M8H1N1)
  tRNA(Sec) + L-serine + ATP = L-seryl-tRNA(Sec) + AMP + diphosphate + H(+) [RHEA:42580]
  tRNA(Ser) + L-serine + ATP = L-seryl-tRNA(Ser) + AMP + diphosphate + H(+) [RHEA:12292]
